Tardbp
Organism: Mus musculus (translated from human by orthology)
Evidence: text mining, prediction, high-throughput screens or automatic expansion of pathway diagrams; not curated as such by hand
Identifier: Q921F2
Protein name: TAR DNA-binding protein 43

Text-mined or predicted regulation:
Ets1 (Protein C-ets-1) regulates transcription of Tardbp [PAZAR, DoRothEA confidence D; PMID 20019798]
Transcription factors without a cited paper, each regulates transcription of Tardbp: Ep300 [ENCODE-proximal]; Hnf4a, Stat1 [PAZAR, DoRothEA confidence D]; Kmt2b, Tgif2 [ReMap, DoRothEA confidence D]
Phosphorylation at Ser409 by Cdc7 [REACH, Sparser; PMID 23424178]
Phosphorylation at Ser410 by Cdc7 [REACH; PMID 23424178]